Regulon: Lj4g3v1140670 targets
Species: Lotus japonicus
Database: PlantRegMap
Method: promoter scan with the factor's binding motif, no further support

Genes with the motif in their promoter (1429):
Lj0g3v0000119 Lj0g3v0000129 Lj0g3v0000149 Lj0g3v0000999 Lj0g3v0001049 Lj0g3v0001059 Lj0g3v0001109 Lj0g3v0001129 Lj0g3v0002769 Lj0g3v0002889 Lj0g3v0002929 Lj0g3v0003099 Lj0g3v0003839 Lj0g3v0003869 Lj0g3v0004139 Lj0g3v0004329 Lj0g3v0005049 Lj0g3v0005429 Lj0g3v0005699 Lj0g3v0005799 Lj0g3v0006329 Lj0g3v0006899 Lj0g3v0007249 Lj0g3v0007439 Lj0g3v0007449
Lj0g3v0007459 Lj0g3v0007919 Lj0g3v0007939 Lj0g3v0007999 Lj0g3v0010689 Lj0g3v0011009 Lj0g3v0011489 Lj0g3v0011989 Lj0g3v0012109 Lj0g3v0013219 Lj0g3v0014179 Lj0g3v0014349 Lj0g3v0015039 Lj0g3v0015049 Lj0g3v0015089 Lj0g3v0015189 Lj0g3v0015329 Lj0g3v0015609 Lj0g3v0015629 Lj0g3v0018019 Lj0g3v0018039 Lj0g3v0019929 Lj0g3v0020159 Lj0g3v0020199 Lj0g3v0020429
Lj0g3v0021009 Lj0g3v0021749 Lj0g3v0022339 Lj0g3v0024029 Lj0g3v0024059 Lj0g3v0024659 Lj0g3v0032889 Lj0g3v0032899 Lj0g3v0033419 Lj0g3v0033499 Lj0g3v0035089 Lj0g3v0035329 Lj0g3v0035339 Lj0g3v0035409 Lj0g3v0035509 Lj0g3v0035519 Lj0g3v0035799 Lj0g3v0035919 Lj0g3v0035929 Lj0g3v0036049 Lj0g3v0038709 Lj0g3v0038929 Lj0g3v0039249 Lj0g3v0039529 Lj0g3v0039649
Lj0g3v0039769 Lj0g3v0039779 Lj0g3v0039819 Lj0g3v0039879 Lj0g3v0040019 Lj0g3v0040099 Lj0g3v0040669 Lj0g3v0040679 Lj0g3v0040739 Lj0g3v0041219 Lj0g3v0041229 Lj0g3v0041349 Lj0g3v0042389 Lj0g3v0043049 Lj0g3v0043259 Lj0g3v0043289 Lj0g3v0045169 Lj0g3v0045419 Lj0g3v0046059 Lj0g3v0047169 Lj0g3v0047399 Lj0g3v0048139 Lj0g3v0048239 Lj0g3v0048289 Lj0g3v0050889
Lj0g3v0054589 Lj0g3v0054609 Lj0g3v0055769 Lj0g3v0058049 Lj0g3v0059009 Lj0g3v0059339 Lj0g3v0059429 Lj0g3v0059879 Lj0g3v0060659 Lj0g3v0061269 Lj0g3v0061799 Lj0g3v0062109 Lj0g3v0062339 Lj0g3v0062609 Lj0g3v0064219 Lj0g3v0065549 Lj0g3v0065559 Lj0g3v0066219 Lj0g3v0067069 Lj0g3v0067229 Lj0g3v0067609 Lj0g3v0068619 Lj0g3v0069219 Lj0g3v0069229 Lj0g3v0070819
Lj0g3v0070899 Lj0g3v0071029 Lj0g3v0071109 Lj0g3v0071539 Lj0g3v0071719 Lj0g3v0071899 Lj0g3v0072339 Lj0g3v0074259 Lj0g3v0074869 Lj0g3v0074979 Lj0g3v0075279 Lj0g3v0076509 Lj0g3v0077469 Lj0g3v0079759 Lj0g3v0079999 Lj0g3v0080009 Lj0g3v0080149 Lj0g3v0081129 Lj0g3v0081559 Lj0g3v0082559 Lj0g3v0082699 Lj0g3v0082859 Lj0g3v0083439 Lj0g3v0083449 Lj0g3v0083769
Lj0g3v0086609 Lj0g3v0086669 Lj0g3v0087169 Lj0g3v0088079 Lj0g3v0089419 Lj0g3v0089689 Lj0g3v0090089 Lj0g3v0090229 Lj0g3v0090639 Lj0g3v0090729 Lj0g3v0090809 Lj0g3v0091939 Lj0g3v0092369 Lj0g3v0092769 Lj0g3v0094819 Lj0g3v0095409 Lj0g3v0095509 Lj0g3v0096509 Lj0g3v0096819 Lj0g3v0097459 Lj0g3v0097709 Lj0g3v0097889 Lj0g3v0098789 Lj0g3v0099749 Lj0g3v0101599
Lj0g3v0101839 Lj0g3v0103509 Lj0g3v0103819 Lj0g3v0105409 Lj0g3v0106309 Lj0g3v0107489 Lj0g3v0107509 Lj0g3v0108439 Lj0g3v0109069 Lj0g3v0109579 Lj0g3v0109999 Lj0g3v0110359 Lj0g3v0110509 Lj0g3v0110569 Lj0g3v0111359 Lj0g3v0111629 Lj0g3v0112399 Lj0g3v0112979 Lj0g3v0113649 Lj0g3v0113949 Lj0g3v0114089 Lj0g3v0114169 Lj0g3v0114249 Lj0g3v0114529 Lj0g3v0114539
Lj0g3v0114549 Lj0g3v0115409 Lj0g3v0115449 Lj0g3v0116179 Lj0g3v0116449 Lj0g3v0116469 Lj0g3v0116679 Lj0g3v0117969 Lj0g3v0120679 Lj0g3v0121749 Lj0g3v0121759 Lj0g3v0121879 Lj0g3v0122729 Lj0g3v0122949 Lj0g3v0123769 Lj0g3v0124799 Lj0g3v0124809 Lj0g3v0124849 Lj0g3v0124859 Lj0g3v0125269 Lj0g3v0127559 Lj0g3v0128509 Lj0g3v0128899 Lj0g3v0129759 Lj0g3v0131189
Lj0g3v0131799 Lj0g3v0132219 Lj0g3v0132519 Lj0g3v0134259 Lj0g3v0134279 Lj0g3v0134319 Lj0g3v0134329 Lj0g3v0134689 Lj0g3v0135799 Lj0g3v0135819 Lj0g3v0136849 Lj0g3v0136939 Lj0g3v0137559 Lj0g3v0138299 Lj0g3v0138779 Lj0g3v0140629 Lj0g3v0140639 Lj0g3v0140909 Lj0g3v0140939 Lj0g3v0142089 Lj0g3v0142479 Lj0g3v0142539 Lj0g3v0142979 Lj0g3v0143119 Lj0g3v0143849
Lj0g3v0143989 Lj0g3v0143999 Lj0g3v0144009 Lj0g3v0144019 Lj0g3v0144189 Lj0g3v0145179 Lj0g3v0145569 Lj0g3v0146659 Lj0g3v0146769 Lj0g3v0148409 Lj0g3v0149139 Lj0g3v0150159 Lj0g3v0150669 Lj0g3v0153679 Lj0g3v0153799 Lj0g3v0153889 Lj0g3v0154049 Lj0g3v0154439 Lj0g3v0155249 Lj0g3v0156289 Lj0g3v0156349 Lj0g3v0156589 Lj0g3v0157469 Lj0g3v0159379 Lj0g3v0159559
Lj0g3v0159699 Lj0g3v0159899 Lj0g3v0160109 Lj0g3v0160559 Lj0g3v0160899 Lj0g3v0160909 Lj0g3v0161079 Lj0g3v0162209 Lj0g3v0162309 Lj0g3v0162699 Lj0g3v0163049 Lj0g3v0163259 Lj0g3v0163799 Lj0g3v0165099 Lj0g3v0165539 Lj0g3v0166159 Lj0g3v0168789 Lj0g3v0168799 Lj0g3v0170059 Lj0g3v0170429 Lj0g3v0170439 Lj0g3v0170449 Lj0g3v0171419 Lj0g3v0171719 Lj0g3v0171969
Lj0g3v0171979 Lj0g3v0172499 Lj0g3v0172669 Lj0g3v0172729 Lj0g3v0174409 Lj0g3v0174649 Lj0g3v0174989 Lj0g3v0175199 Lj0g3v0175399 Lj0g3v0175409 Lj0g3v0175419 Lj0g3v0175469 Lj0g3v0175499 Lj0g3v0175959 Lj0g3v0177109 Lj0g3v0177219 Lj0g3v0177239 Lj0g3v0177669 Lj0g3v0178429 Lj0g3v0179209 Lj0g3v0179249 Lj0g3v0180209 Lj0g3v0182049 Lj0g3v0182159 Lj0g3v0183869
Lj0g3v0184149 Lj0g3v0184469 Lj0g3v0184809 Lj0g3v0184999 Lj0g3v0185009 Lj0g3v0185929 Lj0g3v0186309 Lj0g3v0186699 Lj0g3v0187419 Lj0g3v0188349 Lj0g3v0188649 Lj0g3v0188689 Lj0g3v0188869 Lj0g3v0189139 Lj0g3v0192319 Lj0g3v0192619 Lj0g3v0193029 Lj0g3v0193699 Lj0g3v0194839 Lj0g3v0194849 Lj0g3v0194879 Lj0g3v0195079 Lj0g3v0196079 Lj0g3v0196529 Lj0g3v0196539
Lj0g3v0197769 Lj0g3v0198079 Lj0g3v0198279 Lj0g3v0199089 Lj0g3v0199379 Lj0g3v0199679 Lj0g3v0199959 Lj0g3v0200209 Lj0g3v0200259 Lj0g3v0200549 Lj0g3v0201069 Lj0g3v0201809 Lj0g3v0203989 Lj0g3v0204619 Lj0g3v0205899 Lj0g3v0205939 Lj0g3v0206049 Lj0g3v0206349 Lj0g3v0206859 Lj0g3v0208319 Lj0g3v0208349 Lj0g3v0208399 Lj0g3v0208679 Lj0g3v0208719 Lj0g3v0209199
Lj0g3v0210139 Lj0g3v0210359 Lj0g3v0211089 Lj0g3v0216179 Lj0g3v0216369 Lj0g3v0217469 Lj0g3v0218189 Lj0g3v0219089 Lj0g3v0220499 Lj0g3v0220679 Lj0g3v0222519 Lj0g3v0223109 Lj0g3v0225239 Lj0g3v0225359 Lj0g3v0226329 Lj0g3v0226589 Lj0g3v0227989 Lj0g3v0228259 Lj0g3v0228469 Lj0g3v0228699 Lj0g3v0230199 Lj0g3v0231279 Lj0g3v0231869 Lj0g3v0233469 Lj0g3v0233479
Lj0g3v0234009.2 Lj0g3v0234059 Lj0g3v0234069 Lj0g3v0234089 Lj0g3v0234529 Lj0g3v0234629 Lj0g3v0234709 Lj0g3v0234959 Lj0g3v0234969 Lj0g3v0235669 Lj0g3v0235859 Lj0g3v0236009 Lj0g3v0237399 Lj0g3v0237469 Lj0g3v0238909 Lj0g3v0240419 Lj0g3v0241559 Lj0g3v0242139 Lj0g3v0243329 Lj0g3v0244499 Lj0g3v0244699 Lj0g3v0246319 Lj0g3v0246819 Lj0g3v0247359 Lj0g3v0247369
Lj0g3v0247619 Lj0g3v0248039 Lj0g3v0249869 Lj0g3v0251069 Lj0g3v0251259 Lj0g3v0252539 Lj0g3v0252589 Lj0g3v0252759 Lj0g3v0255689 Lj0g3v0256229 Lj0g3v0256299 Lj0g3v0256319 Lj0g3v0256429 Lj0g3v0258659 Lj0g3v0259909 Lj0g3v0260449 Lj0g3v0260829 Lj0g3v0260869 Lj0g3v0260879 Lj0g3v0260929 Lj0g3v0263039 Lj0g3v0263139 Lj0g3v0264969 Lj0g3v0264979 Lj0g3v0267199
Lj0g3v0267629 Lj0g3v0268279 Lj0g3v0268309 Lj0g3v0269699 Lj0g3v0269899 Lj0g3v0269909 Lj0g3v0270129 Lj0g3v0270839 Lj0g3v0271189 Lj0g3v0271219 Lj0g3v0271369 Lj0g3v0271739 Lj0g3v0273719 Lj0g3v0274319 Lj0g3v0275979 Lj0g3v0276519 Lj0g3v0277829 Lj0g3v0278419 Lj0g3v0279109 Lj0g3v0279349 Lj0g3v0279669 Lj0g3v0279989 Lj0g3v0280699 Lj0g3v0280739 Lj0g3v0281109
Lj0g3v0281999 Lj0g3v0283149 Lj0g3v0286039 Lj0g3v0286269 Lj1g3v0013380 Lj1g3v0037790 Lj1g3v0049850 Lj1g3v0052090 Lj1g3v0052430 Lj1g3v0084820 Lj1g3v0084940 Lj1g3v0113000 Lj1g3v0116480 Lj1g3v0244680 Lj1g3v0250050 Lj1g3v0263020 Lj1g3v0264370 Lj1g3v0264390 Lj1g3v0270180 Lj1g3v0318040 Lj1g3v0318170 Lj1g3v0365280 Lj1g3v0385470 Lj1g3v0395740 Lj1g3v0395840
Lj1g3v0411450 Lj1g3v0414640 Lj1g3v0415060 Lj1g3v0415400 Lj1g3v0415720 Lj1g3v0416180 Lj1g3v0426440 Lj1g3v0426480 Lj1g3v0426630 Lj1g3v0426770 Lj1g3v0426780 Lj1g3v0463500 Lj1g3v0466710 Lj1g3v0476760 Lj1g3v0514230 Lj1g3v0579470 Lj1g3v0591050 Lj1g3v0593470 Lj1g3v0604810 Lj1g3v0627530 Lj1g3v0651850 Lj1g3v0705220 Lj1g3v0705280 Lj1g3v0705380 Lj1g3v0725760
Lj1g3v0725770 Lj1g3v0765570 Lj1g3v0808640 Lj1g3v0841550 Lj1g3v0984120 Lj1g3v0984220 Lj1g3v1079550 Lj1g3v1091280 Lj1g3v1091320 Lj1g3v1092690 Lj1g3v1112780 Lj1g3v1147510 Lj1g3v1147540 Lj1g3v1147550 Lj1g3v1147560 Lj1g3v1182200 Lj1g3v1219080 Lj1g3v1220280 Lj1g3v1254810 Lj1g3v1355740 Lj1g3v1385160 Lj1g3v1386450 Lj1g3v1480640 Lj1g3v1486270 Lj1g3v1486280
Lj1g3v1525960 Lj1g3v1527580 Lj1g3v1527630 Lj1g3v1548700 Lj1g3v1548880 Lj1g3v1560210 Lj1g3v1626470 Lj1g3v1626480 Lj1g3v1648870 Lj1g3v1650110 Lj1g3v1650120 Lj1g3v1650230 Lj1g3v1720130 Lj1g3v1733540 Lj1g3v1768920 Lj1g3v1787780 Lj1g3v1788250 Lj1g3v1809930 Lj1g3v1911780 Lj1g3v1929110 Lj1g3v1943870 Lj1g3v2012960 Lj1g3v2035150 Lj1g3v2036620 Lj1g3v2036700
Lj1g3v2069890 Lj1g3v2093280 Lj1g3v2095450 Lj1g3v2096000 Lj1g3v2100410 Lj1g3v2110490 Lj1g3v2126000 Lj1g3v2127280 Lj1g3v2140790 Lj1g3v2143370 Lj1g3v2296320 Lj1g3v2296520 Lj1g3v2312940 Lj1g3v2312970 Lj1g3v2326740 Lj1g3v2373630 Lj1g3v2373640 Lj1g3v2443970 Lj1g3v2512620 Lj1g3v2512680 Lj1g3v2546350 Lj1g3v2559460 Lj1g3v2580720 Lj1g3v2580770 Lj1g3v2581000
Lj1g3v2582380 Lj1g3v2582390 Lj1g3v2582400.2 Lj1g3v2611570 Lj1g3v2626060 Lj1g3v2627590 Lj1g3v2627600 Lj1g3v2692700 Lj1g3v2724950 Lj1g3v2807940 Lj1g3v2808120 Lj1g3v2838130 Lj1g3v2923140 Lj1g3v2938450 Lj1g3v2938560 Lj1g3v2964810 Lj1g3v2979180 Lj1g3v2982410 Lj1g3v3021070 Lj1g3v3023530 Lj1g3v3023550 Lj1g3v3053800 Lj1g3v3063830 Lj1g3v3074090 Lj1g3v3116330
Lj1g3v3116440 Lj1g3v3150010 Lj1g3v3171150.2 Lj1g3v3206760 Lj1g3v3218140 Lj1g3v3254660 Lj1g3v3317300 Lj1g3v3328800 Lj1g3v3328970 Lj1g3v3329430 Lj1g3v3343870 Lj1g3v3358600 Lj1g3v3441350 Lj1g3v3444040 Lj1g3v3557060 Lj1g3v3631730 Lj1g3v3642130 Lj1g3v3668860 Lj1g3v3690060 Lj1g3v3690070 Lj1g3v3753750 Lj1g3v3820490 Lj1g3v3835520 Lj1g3v3891860 Lj1g3v3917800
Lj1g3v3917980 Lj1g3v3918020 Lj1g3v3918090 Lj1g3v3930310 Lj1g3v3948100 Lj1g3v3964480 Lj1g3v3974900 Lj1g3v3974920 Lj1g3v3978230 Lj1g3v4080550 Lj1g3v4081920 Lj1g3v4103610 Lj1g3v4139610 Lj1g3v4156020 Lj1g3v4156070 Lj1g3v4274410 Lj1g3v4287630 Lj1g3v4431070 Lj1g3v4435520 Lj1g3v4480280 Lj1g3v4483860 Lj1g3v4484140 Lj1g3v4515880 Lj1g3v4578540 Lj1g3v4579050
Lj1g3v4692760 Lj1g3v4693230 Lj1g3v4694320 Lj1g3v4694360 Lj1g3v4700760 Lj1g3v4724820 Lj1g3v4752470 Lj1g3v4753290 Lj1g3v4753360 Lj1g3v4753390 Lj1g3v4763750 Lj1g3v4763920 Lj1g3v4764010 Lj1g3v4790720 Lj1g3v4831760 Lj1g3v4836230 Lj1g3v4863140 Lj1g3v4865430 Lj1g3v4865440 Lj1g3v4898020 Lj1g3v4918530 Lj1g3v4955080 Lj1g3v4955400 Lj1g3v4957810 Lj1g3v4958860
Lj1g3v5000610 Lj1g3v5034790 Lj1g3v5061260 Lj2g3v0024820 Lj2g3v0039370 Lj2g3v0040570 Lj2g3v0041590 Lj2g3v0044810 Lj2g3v0059530 Lj2g3v0091190 Lj2g3v0126150 Lj2g3v0167180 Lj2g3v0286910 Lj2g3v0287010 Lj2g3v0344970 Lj2g3v0360390 Lj2g3v0435470 Lj2g3v0436630 Lj2g3v0483880 Lj2g3v0523380 Lj2g3v0534710 Lj2g3v0534720 Lj2g3v0593030 Lj2g3v0604320 Lj2g3v0621150
Lj2g3v0632230 Lj2g3v0632590 Lj2g3v0632640 Lj2g3v0632750 Lj2g3v0635560 Lj2g3v0636410 Lj2g3v0636980 Lj2g3v0690140 Lj2g3v0704830 Lj2g3v0727400 Lj2g3v0742070 Lj2g3v0754310 Lj2g3v0766740 Lj2g3v0766750 Lj2g3v0854110 Lj2g3v0855240 Lj2g3v0856430 Lj2g3v0906460 Lj2g3v0911950 Lj2g3v0914130 Lj2g3v0914940 Lj2g3v0917230 Lj2g3v0917280 Lj2g3v0917290 Lj2g3v0919470
Lj2g3v0921510 Lj2g3v0922630 Lj2g3v0932760 Lj2g3v0946310 Lj2g3v1014230 Lj2g3v1014460 Lj2g3v1024070 Lj2g3v1034500 Lj2g3v1068830 Lj2g3v1068840 Lj2g3v1069090 Lj2g3v1069320 Lj2g3v1105070 Lj2g3v1105270 Lj2g3v1142940 Lj2g3v1172420 Lj2g3v1172630 Lj2g3v1182820 Lj2g3v1182830 Lj2g3v1200020 Lj2g3v1200110 Lj2g3v1200120 Lj2g3v1201190 Lj2g3v1242280 Lj2g3v1242300
Lj2g3v1242350 Lj2g3v1242380 Lj2g3v1252720 Lj2g3v1267170 Lj2g3v1337670 Lj2g3v1337690 Lj2g3v1368180 Lj2g3v1368240 Lj2g3v1372340 Lj2g3v1378880 Lj2g3v1378890 Lj2g3v1437280 Lj2g3v1437300 Lj2g3v1451850 Lj2g3v1452870 Lj2g3v1453900 Lj2g3v1454970 Lj2g3v1455090 Lj2g3v1455300 Lj2g3v1455450 Lj2g3v1468190 Lj2g3v1468220 Lj2g3v1468430 Lj2g3v1468450 Lj2g3v1468580
Lj2g3v1496130 Lj2g3v1536330.2 Lj2g3v1560850 Lj2g3v1589650 Lj2g3v1644310 Lj2g3v1647770 Lj2g3v1647780 Lj2g3v1647900 Lj2g3v1649200 Lj2g3v1659360 Lj2g3v1659410 Lj2g3v1659420 Lj2g3v1659430 Lj2g3v1659570 Lj2g3v1707550 Lj2g3v1791860 Lj2g3v1877650 Lj2g3v1877660 Lj2g3v1877670 Lj2g3v1902100 Lj2g3v1968390 Lj2g3v1984350 Lj2g3v1984760 Lj2g3v1985020 Lj2g3v1985430
Lj2g3v1988890 Lj2g3v1989140 Lj2g3v2001450 Lj2g3v2001680 Lj2g3v2087760 Lj2g3v2089610 Lj2g3v2124620 Lj2g3v2124630 Lj2g3v2256410 Lj2g3v2556920 Lj2g3v2586650 Lj2g3v2599920 Lj2g3v2599930 Lj2g3v2659350 Lj2g3v2660400 Lj2g3v2661590 Lj2g3v2770060 Lj2g3v2817750 Lj2g3v2843520 Lj2g3v2843560 Lj2g3v2843570 Lj2g3v2843720 Lj2g3v2856000 Lj2g3v2925200 Lj2g3v2925210
Lj2g3v2937460 Lj2g3v2937480 Lj2g3v2970680 Lj2g3v3007550 Lj2g3v3058490 Lj2g3v3059760 Lj2g3v3059790 Lj2g3v3091740 Lj2g3v3106040 Lj2g3v3106050 Lj2g3v3108450 Lj2g3v3110960 Lj2g3v3110970 Lj2g3v3121050 Lj2g3v3139180 Lj2g3v3164080 Lj2g3v3188500 Lj2g3v3224280 Lj2g3v3234620 Lj2g3v3319430 Lj2g3v3339040 Lj2g3v3339740 Lj3g3v0002080 Lj3g3v0259420 Lj3g3v0259440
Lj3g3v0290590 Lj3g3v0323200 Lj3g3v0339230 Lj3g3v0397090.2 Lj3g3v0397270 Lj3g3v0423780 Lj3g3v0423790 Lj3g3v0428350 Lj3g3v0428600 Lj3g3v0462020 Lj3g3v0462290 Lj3g3v0478010 Lj3g3v0597300 Lj3g3v0600590 Lj3g3v0642480 Lj3g3v0652760 Lj3g3v0667920 Lj3g3v0668980 Lj3g3v0669000 Lj3g3v0681700 Lj3g3v0681760 Lj3g3v0681800 Lj3g3v0718470 Lj3g3v0719870 Lj3g3v0730440
Lj3g3v0744780 Lj3g3v0755040 Lj3g3v0755050 Lj3g3v0755170 Lj3g3v0755180 Lj3g3v0755370 Lj3g3v0755600 Lj3g3v0755680 Lj3g3v0755770 Lj3g3v0755780 Lj3g3v0797320 Lj3g3v0821120 Lj3g3v0824950 Lj3g3v0948500 Lj3g3v0950370 Lj3g3v0950380 Lj3g3v0950400 Lj3g3v0950980 Lj3g3v0965420 Lj3g3v0965740 Lj3g3v0965750 Lj3g3v0965820 Lj3g3v1015430 Lj3g3v1015470 Lj3g3v1061390
Lj3g3v1064850 Lj3g3v1075180 Lj3g3v1075190 Lj3g3v1112910 Lj3g3v1113350 Lj3g3v1128980 Lj3g3v1129020 Lj3g3v1130060 Lj3g3v1295930 Lj3g3v1297030 Lj3g3v1339060 Lj3g3v1378350 Lj3g3v1378360 Lj3g3v1404110 Lj3g3v1407310 Lj3g3v1407480 Lj3g3v1487000 Lj3g3v1507370 Lj3g3v1527660 Lj3g3v1531180 Lj3g3v1541300 Lj3g3v1541400 Lj3g3v1567870 Lj3g3v1581500 Lj3g3v1592700
Lj3g3v1592710 Lj3g3v1602750 Lj3g3v1642090 Lj3g3v1642230 Lj3g3v1652430 Lj3g3v1664620 Lj3g3v1729090 Lj3g3v1775170 Lj3g3v1788890 Lj3g3v1832040 Lj3g3v1855470 Lj3g3v1855670 Lj3g3v1876270 Lj3g3v1896460 Lj3g3v1907630 Lj3g3v1928760 Lj3g3v1953420 Lj3g3v1953480 Lj3g3v1983380 Lj3g3v1983470 Lj3g3v1993770 Lj3g3v2027120 Lj3g3v2027130 Lj3g3v2062690 Lj3g3v2172600
Lj3g3v2224690 Lj3g3v2224700 Lj3g3v2236910 Lj3g3v2247120 Lj3g3v2316660 Lj3g3v2320660 Lj3g3v2414300 Lj3g3v2426410 Lj3g3v2515260 Lj3g3v2520090 Lj3g3v2576750 Lj3g3v2577160 Lj3g3v2577180 Lj3g3v2661160 Lj3g3v2661170 Lj3g3v2661180 Lj3g3v2661210 Lj3g3v2693080 Lj3g3v2693340 Lj3g3v2703560 Lj3g3v2736200 Lj3g3v2807890 Lj3g3v2809110 Lj3g3v2809560 Lj3g3v2809570
Lj3g3v2848860 Lj3g3v2848880 Lj3g3v2848910 Lj3g3v2851130 Lj3g3v2886950 Lj3g3v2887070 Lj3g3v2888360 Lj3g3v2910770 Lj3g3v2925240 Lj3g3v2948550 Lj3g3v2995700 Lj3g3v3016590 Lj3g3v3016600 Lj3g3v3016620 Lj3g3v3026740 Lj3g3v3056860 Lj3g3v3087260 Lj3g3v3087270 Lj3g3v3188500 Lj3g3v3281600 Lj3g3v3291700 Lj3g3v3312780 Lj3g3v3360870 Lj3g3v3363290 Lj3g3v3363490
Lj3g3v3374640 Lj3g3v3486830 Lj3g3v3500240 Lj3g3v3527420 Lj3g3v3528590 Lj3g3v3639350 Lj3g3v3654510 Lj4g3v0002130 Lj4g3v0036520 Lj4g3v0094900 Lj4g3v0134630 Lj4g3v0135650 Lj4g3v0153950 Lj4g3v0166100 Lj4g3v0166200 Lj4g3v0189730 Lj4g3v0189740 Lj4g3v0190050 Lj4g3v0216600 Lj4g3v0280980 Lj4g3v0286120 Lj4g3v0286280 Lj4g3v0320510 Lj4g3v0335750 Lj4g3v0336590
Lj4g3v0338270 Lj4g3v0338280 Lj4g3v0338290 Lj4g3v0338300 Lj4g3v0338310 Lj4g3v0340840 Lj4g3v0340900 Lj4g3v0412850 Lj4g3v0423160 Lj4g3v0423170 Lj4g3v0423190 Lj4g3v0445710 Lj4g3v0449970 Lj4g3v0449990 Lj4g3v0450320 Lj4g3v0450430 Lj4g3v0450440 Lj4g3v0450830 Lj4g3v0450940 Lj4g3v0450950 Lj4g3v0451150 Lj4g3v0462520 Lj4g3v0462530 Lj4g3v0462690 Lj4g3v0462740
Lj4g3v0472860 Lj4g3v0483960 Lj4g3v0484330 Lj4g3v0484340 Lj4g3v0484480 Lj4g3v0485260 Lj4g3v0485300 Lj4g3v0486290 Lj4g3v0496800 Lj4g3v0523500 Lj4g3v0548820 Lj4g3v0620330 Lj4g3v0633500 Lj4g3v0633630 Lj4g3v0654310 Lj4g3v0654490 Lj4g3v0654850 Lj4g3v0668330 Lj4g3v0668380 Lj4g3v0685310 Lj4g3v0685330 Lj4g3v0686560 Lj4g3v0768610 Lj4g3v0771130 Lj4g3v0793440
Lj4g3v0793450 Lj4g3v0816890 Lj4g3v0877640 Lj4g3v0938850 Lj4g3v1010060 Lj4g3v1062140 Lj4g3v1073430 Lj4g3v1085080 Lj4g3v1107490 Lj4g3v1107870 Lj4g3v1154350 Lj4g3v1154390 Lj4g3v1155560 Lj4g3v1223750 Lj4g3v1286110 Lj4g3v1314890 Lj4g3v1316260 Lj4g3v1329280 Lj4g3v1329570 Lj4g3v1329590 Lj4g3v1329710 Lj4g3v1330070 Lj4g3v1330550 Lj4g3v1332820 Lj4g3v1335270
Lj4g3v1388070 Lj4g3v1388650 Lj4g3v1388880 Lj4g3v1389110 Lj4g3v1512530 Lj4g3v1537250 Lj4g3v1561700 Lj4g3v1586940 Lj4g3v1586950 Lj4g3v1600410 Lj4g3v1614780 Lj4g3v1632010 Lj4g3v1658890 Lj4g3v1659940 Lj4g3v1721950 Lj4g3v1746230 Lj4g3v1787130 Lj4g3v1880270 Lj4g3v1880920 Lj4g3v1881720 Lj4g3v1896030 Lj4g3v1920950 Lj4g3v1947710 Lj4g3v1983670 Lj4g3v2001930
Lj4g3v2020420 Lj4g3v2046160 Lj4g3v2092570 Lj4g3v2096060 Lj4g3v2106170 Lj4g3v2118250 Lj4g3v2139250 Lj4g3v2140310 Lj4g3v2191490 Lj4g3v2249050 Lj4g3v2250230 Lj4g3v2253780 Lj4g3v2282930 Lj4g3v2290310 Lj4g3v2293400 Lj4g3v2298220 Lj4g3v2309270 Lj4g3v2313630 Lj4g3v2337910 Lj4g3v2337950 Lj4g3v2400500 Lj4g3v2446210 Lj4g3v2468330 Lj4g3v2512860 Lj4g3v2539190
Lj4g3v2603680 Lj4g3v2604060 Lj4g3v2604070 Lj4g3v2604150 Lj4g3v2618650 Lj4g3v2628740 Lj4g3v2628860 Lj4g3v2916490 Lj4g3v2949830 Lj4g3v2962330 Lj4g3v2976850 Lj4g3v3002590 Lj4g3v3014300 Lj4g3v3020580 Lj4g3v3055150 Lj4g3v3059270 Lj4g3v3099300 Lj4g3v3099380 Lj4g3v3099390 Lj4g3v3099600 Lj4g3v3113120 Lj4g3v3113490 Lj4g3v3114080 Lj4g3v3114320 Lj4g3v3114550
Lj4g3v3115120 Lj5g3v0012170 Lj5g3v0080930 Lj5g3v0089470 Lj5g3v0089490 Lj5g3v0108300 Lj5g3v0108420 Lj5g3v0112030 Lj5g3v0175620 Lj5g3v0308500 Lj5g3v0391500 Lj5g3v0404770 Lj5g3v0433460 Lj5g3v0433470 Lj5g3v0466030 Lj5g3v0469260 Lj5g3v0508130 Lj5g3v0508140 Lj5g3v0508180 Lj5g3v0529250 Lj5g3v0539910 Lj5g3v0553290 Lj5g3v0553300 Lj5g3v0586510 Lj5g3v0586580
Lj5g3v0586810 Lj5g3v0586820 Lj5g3v0614450 Lj5g3v0614520 Lj5g3v0615070 Lj5g3v0615080 Lj5g3v0615400 Lj5g3v0615700 Lj5g3v0615720 Lj5g3v0615860 Lj5g3v0615900 Lj5g3v0626670 Lj5g3v0630300 Lj5g3v0641450 Lj5g3v0642640 Lj5g3v0653880 Lj5g3v0655930 Lj5g3v0655960 Lj5g3v0670310 Lj5g3v0681260 Lj5g3v0712280 Lj5g3v0747110 Lj5g3v0768290 Lj5g3v0769410 Lj5g3v0780650
Lj5g3v0792890 Lj5g3v0803000 Lj5g3v0839880 Lj5g3v0855880 Lj5g3v0866950 Lj5g3v0868210 Lj5g3v0868250 Lj5g3v0875610 Lj5g3v0875850 Lj5g3v0875990 Lj5g3v0876030 Lj5g3v0878430 Lj5g3v0900760 Lj5g3v0921070 Lj5g3v0931630 Lj5g3v0962980 Lj5g3v0962990 Lj5g3v0975270 Lj5g3v1003480 Lj5g3v1003810 Lj5g3v1003870 Lj5g3v1004230 Lj5g3v1004330 Lj5g3v1015440 Lj5g3v1015490
Lj5g3v1015730 Lj5g3v1073800 Lj5g3v1129530 Lj5g3v1129580 Lj5g3v1131740 Lj5g3v1131910 Lj5g3v1131970 Lj5g3v1145140 Lj5g3v1174250 Lj5g3v1204400 Lj5g3v1204410 Lj5g3v1208100 Lj5g3v1211590 Lj5g3v1302280 Lj5g3v1452120 Lj5g3v1530030 Lj5g3v1548840 Lj5g3v1598360 Lj5g3v1598370 Lj5g3v1599620 Lj5g3v1627870 Lj5g3v1696690 Lj5g3v1697060 Lj5g3v1701500 Lj5g3v1759390
Lj5g3v1772520 Lj5g3v1774570 Lj5g3v1777190 Lj5g3v1793360 Lj5g3v1811100 Lj5g3v1853470 Lj5g3v1873030 Lj5g3v1927270 Lj5g3v1927280 Lj5g3v1956860 Lj5g3v1988670 Lj5g3v1999300 Lj5g3v2028380 Lj5g3v2029500 Lj5g3v2029540 Lj5g3v2029580 Lj5g3v2045060 Lj5g3v2045820 Lj5g3v2060630 Lj5g3v2111920 Lj5g3v2165010 Lj5g3v2166130 Lj5g3v2166140 Lj5g3v2166200 Lj5g3v2179860
Lj5g3v2240800 Lj5g3v2246140 Lj5g3v2258420 Lj5g3v2258450 Lj5g3v2259710 Lj5g3v2260730 Lj5g3v2265250 Lj5g3v2298030 Lj5g3v2298040 Lj5g3v2298060 Lj5g3v2298090 Lj5g3v2298230 Lj6g3v0003360 Lj6g3v0028820 Lj6g3v0110760 Lj6g3v0217140 Lj6g3v0227260 Lj6g3v0227470 Lj6g3v0326230 Lj6g3v0388010 Lj6g3v0437420 Lj6g3v0440030 Lj6g3v0484130 Lj6g3v0521590 Lj6g3v0528590
Lj6g3v0561830 Lj6g3v0609540 Lj6g3v0609670 Lj6g3v0609700 Lj6g3v0610890 Lj6g3v0610920 Lj6g3v0776050 Lj6g3v0815710 Lj6g3v0859020 Lj6g3v0896510 Lj6g3v0896530 Lj6g3v0896540 Lj6g3v0896560 Lj6g3v0898630 Lj6g3v0898640 Lj6g3v0898660 Lj6g3v0919970 Lj6g3v0922180 Lj6g3v0925820 Lj6g3v0927070 Lj6g3v0927500 Lj6g3v0930090 Lj6g3v0960530 Lj6g3v1049000 Lj6g3v1049060
Lj6g3v1065760 Lj6g3v1065790 Lj6g3v1065870 Lj6g3v1065920 Lj6g3v1077680 Lj6g3v1078140 Lj6g3v1078150 Lj6g3v1078540 Lj6g3v1088730 Lj6g3v1088740 Lj6g3v1093410 Lj6g3v1093620 Lj6g3v1149690 Lj6g3v1150700 Lj6g3v1211490 Lj6g3v1211840 Lj6g3v1239570 Lj6g3v1417020 Lj6g3v1513770 Lj6g3v1586650 Lj6g3v1586660 Lj6g3v1629690 Lj6g3v1653290 Lj6g3v1655320 Lj6g3v1655330
Lj6g3v1692680 Lj6g3v1705050 Lj6g3v1753290 Lj6g3v1753370 Lj6g3v1776620 Lj6g3v1787820 Lj6g3v1787830 Lj6g3v1788890 Lj6g3v1849450 Lj6g3v1880040 Lj6g3v1882460 Lj6g3v1883510 Lj6g3v1898150 Lj6g3v1914600 Lj6g3v1914610 Lj6g3v2006240 Lj6g3v2041940 Lj6g3v2145480 Lj6g3v2172010 Lj6g3v2204740 Lj6g3v2204750 Lj6g3v2206930 Lj6g3v2206940 Lj6g3v2270980 Lj6g3v2274300
Lj6g3v2274940 Lj6g3v2275230 Ljchlorog3v0013310 Ljmitog3v0000660
